Organism: Lawsonella clevelandensis X1698, genome GCF_001281505.1 (Actinomycetota); 4 of 8 orthologous groups of one pathway present.

- PlsC, 1-acyl-sn-glycerol-3-phosphate acyltransferase (COG0204; EC 2.3.1.51): AL705_RS04240 (WP_053961950.1, 478 aa), AL705_RS08740 (WP_158408632.1, 177 aa)
  a 1-acyl-sn-glycero-3-phosphate + an acyl-CoA = a 1,2-diacyl-sn-glycero-3-phosphate + CoA
- CdsA, CDP-diglyceride synthetase (COG0575; EC 2.7.7.41): AL705_RS01150 (WP_053961450.1, 306 aa)
  a 1,2-diacyl-sn-glycero-3-phosphate + CTP + H(+) = a CDP-1,2-diacyl-sn-glycerol + diphosphate
- PgsA, Phosphatidylglycerophosphate synthase (COG0558; EC 2.7.8.5): AL705_RS00595 (WP_053961358.1, 217 aa), AL705_RS00930 (WP_053961411.1, 210 aa), AL705_RS08230 (WP_053979174.1, 265 aa)
  a CDP-1,2-diacyl-sn-glycerol + sn-glycerol 3-phosphate = a 1,2-diacyl-sn-glycero-3-phospho-(1'-sn-glycero-3'-phosphate) + CMP + H(+)
- PgpB, Membrane-associated phospholipid phosphatase (COG0671; EC 3.1.3.27): AL705_RS04265 (WP_053961954.1, 476 aa)
  a 1,2-diacyl-sn-glycero-3-phospho-(1'-sn-glycero-3'-phosphate) + H2O = a 1,2-diacyl-sn-glycero-3-phospho-(1'-sn-glycerol) + phosphate
Not found in this genome: PlsB (COG2937), Cls (COG1502), Psd (COG0688), PgpA (COG1267)

Pathway or system: Phospholipid biosynthesis.
